One subsystem of Path2Models BMID000000141880, a genome-scale metabolic model of Mycobacterium ulcerans (strain Agy99): 2 reactions and 5 genes.
The model assigns no subsystems; reactions are grouped by the KEGG pathway of their KEGG reaction, so a group may be only a fragment of its pathway. Arrows are two-way because the pipeline did not curate directions.

reaction | equation | compartment | EC | gene rule | PMID
acetyl-CoA:2,4-diamino-6-nitrotoluene N-acetyltransferase | acetyl-CoA(4-) + 2,4-Diamino-6-nitrotoluene <=> 4-Acetamido-2-amino-6-nitrotoluene + CoA | intracellular | 2.3.1.5 | MUL_4131 | -
R08034 | 2,4-Diamino-6-nitrotoluene <=> 2,4-Diamino-6-hydroxylaminotoluene | intracellular | 1.12.7.2, 1.12.99.6, 1.2.7.1, 1.2.7.4, 1.2.99.2, 2.1.1.245 | MUL_0115 or MUL_0116 or MUL_0587 or MUL_0588 | -

Subsystem: Nitrotoluene degradation